Cofactor and Prosthetic Group Biosynthesis in Chromobacterium haemolyticum DSM 19808
Subsystem of EMBL GEMs Chromobacterium haemolyticum DSM 19808, a genome-scale metabolic model of Chromobacterium haemolyticum DSM 19808. It holds 144 reactions and 135 genes.
The model file names no subsystems; reactions are grouped by the subsystem or pathway that their identifiers have in BiGG, VMH, KEGG or MetaCyc, so a group may be only a fragment of its pathway.

1. 4-aminobenzoate synthase, EC 4.1.3.38
   4-amino-4-deoxychorismate -> 4-Aminobenzoate + H+ + Pyruvate  (cytosol)
   Genes: mltG or WP_043635852.1

2. Dihydropteroate synthase, EC 2.5.1.15
   4-Aminobenzoate + 6-hydroxymethyl-dihydropterin pyrophosphate -> Dihydropteroate + Diphosphate  (cytosol)
   Genes: WP_043637859.1

3. Dihydrofolate synthase, EC 6.3.2.17
   ATP + Dihydropteroate + L-Glutamate -> ADP + 7,8-Dihydrofolate + H+ + Phosphate  (cytosol)
   Genes: WP_043631810.1

4. Dihydrofolate reductase, EC 1.5.1.3
   7,8-Dihydrofolate + H+ + NADPH <-> NADP+ + 5,6,7,8-Tetrahydrofolate  (cytosol)
   Genes: WP_043642241.1

5. 1-deoxy-D-xylulose 5-phosphate synthase, EC 2.2.1.7
   Glyceraldehyde 3-phosphate + H+ + Pyruvate -> CO2 + 1-deoxy-D-xylulose 5-phosphate  (cytosol)
   Genes: WP_043639882.1

6. 1-deoxy-D-xylulose reductoisomerase, EC 1.1.1.267
   1-deoxy-D-xylulose 5-phosphate + H+ + NADPH -> 2-C-methyl-D-erythritol 4-phosphate + NADP+  (cytosol)
   Genes: WP_043639926.1

7. 2-C-methyl-D-erythritol 4-phosphate cytidylyltransferase, EC 2.7.7.60
   2-C-methyl-D-erythritol 4-phosphate + CTP + H+ -> 4-(cytidine 5'-diphospho)-2-C-methyl-D-erythritol + Diphosphate  (cytosol)
   Genes: WP_043637630.1

8. 4-(cytidine 5'-diphospho)-2-C-methyl-D-erythritol kinase, EC 2.7.1.148
   4-(cytidine 5'-diphospho)-2-C-methyl-D-erythritol + ATP -> 2-phospho-4-(cytidine 5'-diphospho)-2-C-methyl-D-erythritol + ADP + H+  (cytosol)
   Genes: WP_043637039.1

9. 2-C-methyl-D-erythritol 2,4-cyclodiphosphate synthase, EC 4.6.1.12
   2-phospho-4-(cytidine 5'-diphospho)-2-C-methyl-D-erythritol -> 2-C-methyl-D-erythritol 2,4-cyclodiphosphate + CMP  (cytosol)
   Genes: WP_081862640.1

10. 2C-methyl-D-erythritol 2,4 cyclodiphosphate dehydratase
   2-C-methyl-D-erythritol 2,4-cyclodiphosphate + NADH -> 1-hydroxy-2-methyl-2-(E)-butenyl 4-diphosphate + H2O + NAD+  (cytosol)
   Genes: WP_043640484.1

11. 1-hydroxy-2-methyl-2-(E)-butenyl 4-diphosphate reductase (dmpp), EC 1.17.1.2
   H+ + 1-hydroxy-2-methyl-2-(E)-butenyl 4-diphosphate + NADH -> Dimethylallyl diphosphate + H2O + NAD+  (cytosol)
   Genes: WP_043638479.1 or WP_051002795.1

12. Dimethylallyltranstransferase, EC 2.5.1.1
   Dimethylallyl diphosphate + Isopentenyl diphosphate -> Geranyl diphosphate + Diphosphate  (cytosol)
   Genes: WP_043639879.1

13. Geranyltranstransferase, EC 2.5.1.10
   Geranyl diphosphate + Isopentenyl diphosphate -> Farnesyl diphosphate + Diphosphate  (cytosol)
   Genes: WP_043639649.1 or WP_043639879.1

14. Heme O synthase, EC 2.5.1.-
   Farnesyl diphosphate + H2O + Protoheme -> Heme O + Diphosphate  (cytosol)
   Genes: WP_019100944.1 or WP_043636858.1

15. Octaprenyl pyrophosphate synthase, EC 2.5.1.90
   Farnesyl diphosphate + 5 Isopentenyl diphosphate -> All-trans-Octaprenyl diphosphate + 5 Diphosphate  (cytosol)
   Genes: WP_043640970.1

16. 1,4-dihydroxy-2-naphthoate octaprenyltransferase
   1,4-Dihydroxy-2-naphthoate + All-trans-Octaprenyl diphosphate -> 2-Demethylmenaquinone 8 + CO2 + H+ + Diphosphate  (cytosol)

17. S-adenosylmethione:2-demethylmenaquinone methyltransferase
   2-Demethylmenaquinone 8 + S-Adenosyl-L-methionine -> S-Adenosyl-L-homocysteine + H+ + Menaquinone 8  (cytosol)
   Genes: ubiE or WP_043633757.1 or WP_043641607.1

18. L-aspartate oxidase
   L-Aspartate + Menaquinone 8 -> H+ + Iminoaspartate + Menaquinol 8  (cytosol)
   Genes: WP_043640801.1

19. Quinolinate synthase, EC 2.5.1.72
   Dihydroxyacetone phosphate + Iminoaspartate -> 2 H2O + Phosphate + Quinolinate  (cytosol)
   Genes: WP_043632253.1

20. Nicotinate-nucleotide diphosphorylase (carboxylating), EC 2.4.2.19
   2 H+ + 5-Phospho-alpha-D-ribose 1-diphosphate + Quinolinate -> CO2 + Nicotinate D-ribonucleotide + Diphosphate  (cytosol)
   Genes: WP_043633787.1

21. Hydroxybenzoate octaprenyltransferase, EC 2.5.1.39
   4-Hydroxybenzoate + All-trans-Octaprenyl diphosphate -> 3-Octaprenyl-4-hydroxybenzoate + Diphosphate  (cytosol)
   Genes: WP_043638554.1

22. Octaprenyl-hydroxybenzoate decarboxylase, EC 4.1.1.98
   3-Octaprenyl-4-hydroxybenzoate + H+ -> 2-Octaprenylphenol + CO2  (cytosol)
   Genes: WP_043636115.1

23. 2-Octaprenylphenol hydroxylase
   2-Octaprenylphenol + 0.5 O2 -> 2-Octaprenyl-6-hydroxyphenol  (cytosol)
   Genes: WP_043632092.1

24. Undecaprenyl diphosphate synthase, EC 2.5.1, 2.5.1.31, 2.5.1.
   Farnesyl diphosphate + 8 Isopentenyl diphosphate -> 8 Diphosphate + Undecaprenyl diphosphate  (cytosol)
   Genes: WP_043639932.1

25. 1-hydroxy-2-methyl-2-(E)-butenyl 4-diphosphate reductase (ipdp), EC 1.17.1.2
   H+ + 1-hydroxy-2-methyl-2-(E)-butenyl 4-diphosphate + NADH -> H2O + Isopentenyl diphosphate + NAD+  (cytosol)
   Genes: WP_043638479.1 or WP_051002795.1

26. Pyridoxine 5'-phosphate synthase
   1-deoxy-D-xylulose 5-phosphate + NAD+ + O-Phospho-4-hydroxy-L-threonine -> CO2 + H+ + 2 H2O + NADH + Pyridoxine 5'-phosphate + Phosphate  (cytosol)
   Genes: pdxJ and WP_043635682.1

27. Pyridoxine 5'-phosphate oxidase, EC 1.4.3.5
   O2 + Pyridoxine 5'-phosphate -> Hydrogen peroxide + Pyridoxal 5'-phosphate  (cytosol)
   Genes: WP_043591974.1 or pdxH

28. D-alanine transaminase
   D-Alanine + Pyridoxal 5'-phosphate -> Pyridoxamine 5'-phosphate + Pyruvate  (cytosol)
   Genes: WP_043637694.1

29. Hypothetical enyme, EC 3.1.3.74
   H2O + Pyridoxamine 5'-phosphate -> Phosphate + Pyridoxamine  (cytosol)
   Genes: GYH29_RS14985

30. Pyridoxamine 5'-phosphate oxidase, EC 1.4.3.5
   H2O + O2 + Pyridoxamine 5'-phosphate -> Hydrogen peroxide + Ammonium + Pyridoxal 5'-phosphate  (cytosol)
   Genes: WP_043591974.1 or pdxH

31. Alanine transaminase
   L-Alanine + Pyridoxal 5'-phosphate -> Pyridoxamine 5'-phosphate + Pyruvate  (cytosol)
   Genes: WP_043637694.1

32. Pyridoxal 5-phosphate phosphatase, EC 3.1.3.74
   H2O + Pyridoxal 5'-phosphate -> Phosphate + Pyridoxal  (cytosol)
   Genes: GYH29_RS14985 or WP_043642310.1

33. Pyridoxal kinase, EC 2.7.1.35
   ATP + Pyridoxal -> ADP + H+ + Pyridoxal 5'-phosphate  (cytosol)

34. Pyridoxine 5-phosphate phosphatase, EC 3.1.3.74
   H2O + Pyridoxine 5'-phosphate -> Phosphate + Pyridoxine  (cytosol)
   Genes: GYH29_RS14985

35. Thiazole phosphate synthesis
   ATP + L-Cysteine + 1-deoxy-D-xylulose 5-phosphate + L-Tyrosine -> 4-Methyl-5-(2-phosphoethyl)-thiazole + L-Alanine + AMP + CO2 + H+ + H2O + Diphosphate + 4-Hydroxy-benzyl alcohol  (cytosol)
   Genes: WP_043631619.1

36. Thiamine-phosphate diphosphorylase, EC 2.5.1.3
   2-Methyl-4-amino-5-hydroxymethylpyrimidine diphosphate + 4-Methyl-5-(2-phosphoethyl)-thiazole + H+ -> Diphosphate + Thiamin monophosphate  (cytosol)
   Genes: WP_043639405.1

37. Thiamine-phosphate kinase, EC 2.7.4.16
   ATP + Thiamin monophosphate -> ADP + Thiamine diphosphate  (cytosol)
   Genes: WP_043631619.1

38. Thiamin pyrophosphatase, EC 3.6.1.15
   H2O + Thiamine diphosphate -> H+ + Phosphate + Thiamin monophosphate  (cytosol)
   Genes: WP_043635827.1

39. Thiazole phosphate synthesis
   ATP + Dehydroglycine + 1-deoxy-D-xylulose 5-phosphate + H+ + IscS with bound sulfur + NADPH -> 4-Methyl-5-(2-phosphoethyl)-thiazole + AMP + CO2 + 2 H2O + IscS sulfur acceptor protein + NADP+ + Diphosphate  (cytosol)

40. ISC Cysteine desulfuration
   L-Cysteine + IscS sulfur acceptor protein -> L-Alanine + IscS with bound sulfur  (cytosol)
   Genes: WP_043641133.1

41. ISC [2Fe-2S] regeneration
   [2Fe-1S] desulfurated iron-sulfur cluster + IscS with bound sulfur + IscU scaffold protein -> 4 H+ + IscS sulfur acceptor protein + IscU with bound [2Fe-2S] cluster  (cytosol)
   Genes: iscU and WP_043641133.1

42. ISC [2Fe-2S] Synthesis II
   FADH2 + 2 Fe2+ + 2 IscS with bound sulfur + IscU with bound [2Fe-2S] cluster -> FAD + 6 H+ + 2 IscS sulfur acceptor protein + IscU with two bound [2Fe-2S] clusters  (cytosol)
   Genes: iscU and WP_043589353.1 and WP_043641133.1

43. ISC [4Fe-4S] Reduction
   FADH2 + 2 H+ + IscU with two bound [2Fe-2S] clusters -> FAD + IscU with bound [4Fe-4S] cluster  (cytosol)
   Genes: iscU

44. ISC [4Fe-4S] Transfer
   4 H+ + IscU with bound [4Fe-4S] cluster -> [4Fe-4S] iron-sulfur cluster + IscU scaffold protein  (cytosol)
   Genes: iscU and iscA

45. Lipoate synthase
   [4Fe-4S] iron-sulfur cluster + 2 S-Adenosyl-L-methionine + H+ + NAD+ + Octanoate (protein bound) -> [2Fe-2S] iron-sulfur cluster + 2 5'-Deoxyadenosine + 2 Fe2+ + Lipoate (protein bound) + 2 L-Methionine + NADH  (cytosol)
   Genes: WP_043633080.1

46. Biotin synthase
   [2Fe-2S] iron-sulfur cluster + S-Adenosyl-L-methionine + Dethiobiotin -> [2Fe-1S] desulfurated iron-sulfur cluster + Biotin + 5'-Deoxyadenosine + H+ + L-Methionine  (cytosol)
   Genes: WP_043638155.1

47. Biotin synthase, EC 2.8.1.6
   Dethiobiotin + 2 Sulfur <-> Biotin + Hydrogen sulfide  (cytosol)

48. 5'-deoxyadenosine nuclosidase
   5'-Deoxyadenosine + H2O -> 5'-deoxyribose + Adenine  (cytosol)

49. Ferrochelatase, EC 4.99.1.1
   Fe2+ + Protoporphyrin -> 2 H+ + Protoheme  (cytosol)
   Genes: WP_043641844.1

50. Sirohydrochlorin ferrochelatase, EC 4.99.1.4
   Fe2+ + Sirohydrochlorin -> 3 H+ + Siroheme  (cytosol)
   Genes: WP_043635354.1

51. ISC [2Fe-2S] Transfer
   4 H+ + IscU with bound [2Fe-2S] cluster -> [2Fe-2S] iron-sulfur cluster + IscU scaffold protein  (cytosol)
   Genes: iscU and iscA

52. MoaD sulfuration (nadh, assumed)
   IscS with bound sulfur + MoaD Protein with bound AMP + NADH -> AMP + IscS sulfur acceptor protein + MoaD Protein with thiocarboxylate + NAD+  (cytosol)
   Genes: moaD and WP_043641133.1

53. Molybdopterin synthase
   Cyclic pyranopterin monophosphate + Cu2+ + 2 MoaD Protein with thiocarboxylate -> 5 H+ + 2 MoaD Protein with carboxylate + Molybdopterin  (cytosol)
   Genes: moaD and moaE

54. Molybdopterin synthase sulfurylase
   ATP + H+ + MoaD Protein with carboxylate -> MoaD Protein with bound AMP + Diphosphate  (cytosol)
   Genes: WP_043635634.1

55. Molybdopterin adenylyltransferase, EC 2.7.7.75
   ATP + H+ + Molybdopterin -> Adenylated molybdopterin + Diphosphate  (cytosol)
   Genes: WP_043637242.1

56. Bis-molybdenum cofactor synthase
   Molybdenum cofactor + Adenylated molybdopterin -> AMP + Bis-molybdenum cofactor + Cu2+  (cytosol)
   Genes: WP_043639891.1

57. Bis-molybdopterin guanine dinucleotide synthase (single GDP)
   Bis-molybdenum cofactor + GTP + H+ -> Bis-molybdopterin mono-guanine dinucleotide + Diphosphate  (cytosol)
   Genes: WP_043640335.1 or (WP_043639893.1 and WP_043640335.1)

58. Bis-molybdopterin guanine dinucleotide synthase
   Bis-molybdopterin mono-guanine dinucleotide + GTP + H+ -> Bis-molybdopterin guanine dinucleotide + Diphosphate  (cytosol)
   Genes: WP_043640335.1 or (WP_043639893.1 and WP_043640335.1)

59. Molybdenum cofactor synthase
   2 H+ + Molybdate + Adenylated molybdopterin -> AMP + Cu2+ + H2O + Molybdenum cofactor  (cytosol)
   Genes: WP_043639891.1

60. S-adenosylmethione:2-demthylmenaquinole methyltransferase (menaquinone 8), EC 2.1.1.163
   2-Demethylmenaquinol 8 + S-Adenosyl-L-methionine -> S-Adenosyl-L-homocysteine + H+ + Menaquinol 8  (cytosol)
   Genes: WP_019103975.1 or ubiE

61. 4-amino-2-methyl-5-phosphomethylpyrimidine synthetase
   5-amino-1-(5-phospho-D-ribosyl)imidazole + H2O -> 4-Amino-2-methyl-5-phosphomethylpyrimidine + 2 Formate + 4 H+  (cytosol)
   Genes: WP_043636511.1

62. Phosphomethylpyrimidine kinase, EC 2.7.4.7
   4-Amino-2-methyl-5-phosphomethylpyrimidine + ATP -> 2-Methyl-4-amino-5-hydroxymethylpyrimidine diphosphate + ADP  (cytosol)
   Genes: WP_043639402.1 or WP_043639405.1

63. 2-Methyl-4-amino-5-hydroxymethylpyrimidine diphosphatase
   2-Methyl-4-amino-5-hydroxymethylpyrimidine diphosphate + H2O -> 4-Amino-2-methyl-5-phosphomethylpyrimidine + H+ + Phosphate  (cytosol)
   Genes: WP_043635827.1

64. 4-amino-2-methyl-5-phosphomethylpyrimidine synthetase
   5-amino-1-(5-phospho-D-ribosyl)imidazole + H2O + NAD+ -> 4-Amino-2-methyl-5-phosphomethylpyrimidine + 2 Formate + 3 H+ + NADH  (cytosol)
   Genes: WP_043636511.1

65. Aspartate 1-decarboxylase, EC 4.1.1.15
   L-Aspartate + H+ -> Beta-Alanine + CO2  (cytosol)
   Genes: panD or WP_043637798.1

66. Pantothenate synthase, EC 6.3.2.1
   Beta-Alanine + ATP + (R)-Pantoate -> AMP + H+ + (R)-Pantothenate + Diphosphate  (cytosol)
   Genes: panC

67. Pantothenate kinase, EC 2.7.1.33
   ATP + (R)-Pantothenate -> D-4'-Phosphopantothenate + ADP + H+  (cytosol)
   Genes: udk or WP_043638339.1

68. Phosphopantothenate-cysteine ligase, EC 6.3.2.5
   D-4'-Phosphopantothenate + CTP + L-Cysteine -> N-((R)-4-Phosphopantothenoyl)-L-cysteine + CMP + H+ + Diphosphate  (cytosol)
   Genes: WP_043632958.1

69. Phosphopantothenoylcysteine decarboxylase, EC 4.1.1.36
   N-((R)-4-Phosphopantothenoyl)-L-cysteine + H+ -> CO2 + Pantetheine 4'-phosphate  (cytosol)
   Genes: WP_043632958.1

70. Pantetheine-phosphate adenylyltransferase, EC 2.7.7.3
   ATP + H+ + Pantetheine 4'-phosphate -> Dephospho-CoA + Diphosphate  (cytosol)
   Genes: coaD

71. Dephospho-CoA kinase, EC 2.7.1.24
   ATP + Dephospho-CoA -> ADP + CoA + H+  (cytosol)
   Genes: WP_043637922.1

72. L-aspartate oxidase
   L-Aspartate + Ubiquinone-8 -> H+ + Iminoaspartate + Ubiquinol-8  (cytosol)
   Genes: WP_043640801.1

73. L-aspartate oxidase, EC 1.5.99
   L-Aspartate + Fumarate -> H+ + Iminoaspartate + Succinate  (cytosol)
   Genes: WP_043640801.1

74. L-aspartate oxidase, EC 1.4.3.16
   L-Aspartate + O2 -> H+ + Hydrogen peroxide + Iminoaspartate  (cytosol)
   Genes: WP_043640801.1

75. Biotin synthase (ala-L producing)
   L-Cysteine + Dethiobiotin -> L-Alanine + Biotin + 2 H+  (cytosol)
   Genes: WP_043638155.1

76. Biotin synthase, EC 2.8.1.6
   S-Adenosyl-L-methionine + Dethiobiotin + Sulfur -> Biotin + 5'-Deoxyadenosine + H+ + L-Methionine  (cytosol)
   Genes: WP_043638155.1

77. Cyclic pyranopterin monophosphate synthase, EC 4.1.99.18
   GTP + H2O -> Cyclic pyranopterin monophosphate + Diphosphate  (cytosol)
   Genes: WP_043634108.1 and WP_043635503.1

78. 3,4-Dihydroxy-2-butanone-4-phosphate synthase, EC 4.1.99.12
   D-Ribulose 5-phosphate -> 3,4-dihydroxy-2-butanone 4-phosphate + Formate + H+  (cytosol)
   Genes: WP_043631616.1 or WP_052370842.1

79. Riboflavin synthase, EC 2.5.1.78
   4-(1-D-Ribitylamino)-5-aminouracil + 3,4-dihydroxy-2-butanone 4-phosphate -> 6,7-Dimethyl-8-(1-D-ribityl)lumazine + 2 H2O + Phosphate  (cytosol)
   Genes: WP_043631612.1

80. Riboflavin synthase, EC 2.5.1.9
   2 6,7-Dimethyl-8-(1-D-ribityl)lumazine -> 4-(1-D-Ribitylamino)-5-aminouracil + Riboflavin  (cytosol)

81. Flavin reductase, EC 1.5.1.41
   H+ + NADPH + Riboflavin -> NADP+ + Reduced riboflavin  (cytosol)
   Genes: WP_052370293.1

82. Riboflavin kinase, EC 2.7.1.26
   ATP + Riboflavin -> ADP + FMN + H+  (cytosol)
   Genes: WP_043638490.1

83. FMN adenylyltransferase, EC 2.7.7.2
   ATP + FMN + H+ -> FAD + Diphosphate  (cytosol)
   Genes: WP_043638490.1

84. FMN reductase, EC 1.5.1.42
   FMN + H+ + NADH -> Reduced FMN + NAD+  (cytosol)
   Genes: WP_043638760.1 or WP_052370293.1

85. FMN reductase, EC 1.5.1.39
   FMN + H+ + NADPH -> Reduced FMN + NADP+  (cytosol)
   Genes: WP_052370293.1

86. Erythrose 4-phosphate dehydrogenase, EC 1.2.1.72
   D-Erythrose 4-phosphate + H2O + NAD+ <-> 4-Phospho-D-erythronate + 2 H+ + NADH  (cytosol)
   Genes: gap

87. Erythronate 4-phosphate (4per) dehydrogenase, EC 1.1.1.290
   4-Phospho-D-erythronate + NAD+ <-> H+ + NADH + 2-Oxo-3-hydroxy-4-phosphobutanoate  (cytosol)

88. O-Phospho-4-hydroxy-L-threonine:2-oxoglutarate aminotransferase, EC 2.6.1.52
   L-Glutamate + 2-Oxo-3-hydroxy-4-phosphobutanoate <-> 2-Oxoglutarate + O-Phospho-4-hydroxy-L-threonine  (cytosol)
   Genes: WP_043642033.1

89. FAD reductase, EC 1.5.1.45
   FAD + H+ + NADH -> FADH2 + NAD+  (cytosol)
   Genes: WP_052370293.1

90. Fe(III) reduction
   FADH2 + 2 Fe3+ -> FAD + 2 Fe2+ + 2 H+  (cytosol)
   Genes: WP_052370293.1

91. GDP diphosphokinase, EC 2.7.6.5
   ATP + GDP -> AMP + H+ + Guanosine 3',5'-bis(diphosphate)  (cytosol)
   Genes: GYH29_RS19535 or WP_043592768.1

92. Guanosine-3',5'-bis(diphosphate) 3'-diphosphatase, EC 3.1.7.2
   H2O + Guanosine 3',5'-bis(diphosphate) -> GDP + Diphosphate  (cytosol)
   Genes: GYH29_RS19535

93. Gamma-glutamylcysteine synthetase, EC 6.3.2.2
   ATP + L-Cysteine + L-Glutamate -> ADP + Gamma-L-Glutamyl-L-cysteine + H+ + Phosphate  (cytosol)

94. Glutathione synthetase, EC 6.3.2.3
   ATP + Gamma-L-Glutamyl-L-cysteine + Glycine -> ADP + Reduced glutathione + H+ + Phosphate  (cytosol)
   Genes: WP_043635595.1

95. Formaldehyde glutathione ligase (spontaneous), EC 4.4.1.22
   Formaldehyde + Reduced glutathione <-> Hydroxymethylglutathione  (cytosol)
   Genes: none (spontaneous)

96. Formaldehyde dehydrogenase, EC 1.1.1, 1.1.1.284
   Hydroxymethylglutathione + NAD+ <-> S-Formylglutathione + H+ + NADH  (cytosol)
   Genes: WP_043635262.1

97. S-Formylglutathione hydralase, EC 3.1.2.12
   S-Formylglutathione + H2O -> Formate + Reduced glutathione + H+  (cytosol)
   Genes: WP_043635264.1

98. Glutathione oxidoreductase, EC 1.8.1.7
   Oxidized glutathione + H+ + NADPH <-> 2 Reduced glutathione + NADP+  (cytosol)

99. Glutathione hydralase (periplasmic), EC 3.4.19, 3.4.19.13
   Reduced glutathione + H2O -> Cys-Gly + L-Glutamate  (periplasm)
   Genes: WP_043631742.1

100. GTP cyclohydrolase I, EC 3.5.4.16
   GTP + H2O -> 2-Amino-4-hydroxy-6-(erythro-1,2,3-trihydroxypropyl)dihydropteridine triphosphate + Formate + H+  (cytosol)
   Genes: WP_043633935.1

101. Dihydroneopterin triphosphate pyrophosphatase, EC 3.6.1.67
   2-Amino-4-hydroxy-6-(erythro-1,2,3-trihydroxypropyl)dihydropteridine triphosphate + H2O -> Dihydroneopterin monophosphate + H+ + Diphosphate  (cytosol)
   Genes: WP_043632563.1 or WP_043634562.1 or WP_043639959.1 or WP_043642320.1 or WP_081550176.1 or WP_081862520.1

102. Dihydroneopterin monophosphate dephosphorylase, EC 3.6.1.-
   Dihydroneopterin monophosphate + H2O -> Dihydroneopterin + Phosphate  (cytosol)
   Genes: WP_043639959.1 or WP_043642320.1 or WP_048414591.1 or WP_081550176.1 or WP_081862520.1

103. Dihydroneopterin aldolase reversible, EC 4.1.2.25
   Dihydroneopterin <-> 6-hydroxymethyl dihydropterin + Glycolaldehyde  (cytosol)
   Genes: GYH29_RS03590

104. 6-hydroxymethyl-dihydropterin pyrophosphokinase, EC 2.7.6.3
   6-hydroxymethyl dihydropterin + ATP -> 6-hydroxymethyl-dihydropterin pyrophosphate + AMP + H+  (cytosol)
   Genes: WP_043633763.1

105. GTP cyclohydrolase II (25drapp), EC 3.5.4.25
   GTP + 3 H2O -> 2,5-Diamino-6-(ribosylamino)-4-(3H)-pyrimidinone 5'-phosphate + Formate + 2 H+ + Diphosphate  (cytosol)
   Genes: ribA or WP_043631616.1

106. Diaminohydroxyphosphoribosylaminopryrimidine deaminase (25drapp), EC 3.5.4.26
   2,5-Diamino-6-(ribosylamino)-4-(3H)-pyrimidinone 5'-phosphate + H+ + H2O -> 5-Amino-6-(5'-phosphoribosylamino)uracil + Ammonium  (cytosol)
   Genes: GYH29_RS05915 or WP_043637699.1

107. 5-amino-6-(5-phosphoribosylamino)uracil reductase, EC 1.1.1.193
   5-Amino-6-(5'-phosphoribosylamino)uracil + H+ + NADPH -> 5-Amino-6-(5'-phosphoribitylamino)uracil + NADP+  (cytosol)
   Genes: WP_043637699.1

108. Pyrimidine phosphatase, EC 3.1.3.-
   5-Amino-6-(5'-phosphoribitylamino)uracil + H2O -> 4-(1-D-Ribitylamino)-5-aminouracil + Phosphate  (cytosol)
   Genes: WP_043642248.1

109. GTP diphosphokinase, EC 2.7.6.5
   ATP + GTP -> AMP + Guanosine 3'-diphosphate 5'-triphosphate + H+  (cytosol)
   Genes: WP_043592768.1

110. Guanosine 3'-diphosphate 5'-triphosphate 3'-diphosphatase, EC 3.1.7.2
   Guanosine 3'-diphosphate 5'-triphosphate + H2O -> GTP + Diphosphate  (cytosol)
   Genes: GYH29_RS19535

111. Guanosine-5'-triphosphate,3'-diphosphate diphosphatase, EC 3.6.1.40
   Guanosine 3'-diphosphate 5'-triphosphate + H2O -> H+ + Phosphate + Guanosine 3',5'-bis(diphosphate)  (cytosol)
   Genes: WP_043637738.1

112. Hydroxymethylpyrimidine kinase (ATP), EC 2.7.1.49
   4-Amino-5-hydroxymethyl-2-methylpyrimidine + ATP -> 4-Amino-2-methyl-5-phosphomethylpyrimidine + ADP + H+  (cytosol)
   Genes: WP_043639402.1 or WP_043639405.1

113. Isochorismate synthase, EC 5.4.4.2
   Chorismate <-> Isochorismate  (cytosol)
   Genes: WP_052370241.1

114. Isochorismatase, EC 3.3.2.1
   H2O + Isochorismate -> 2,3-Dihydro-2,3-dihydroxybenzoate + Pyruvate  (cytosol)
   Genes: WP_043631503.1

115. 2,3-dihydro-2,3-dihydroxybenzoate dehydrogenase, EC 1.3.1.28
   2,3-Dihydro-2,3-dihydroxybenzoate + NAD+ <-> 2,3-Dihydroxybenzoate + H+ + NADH  (cytosol)
   Genes: WP_043631501.1 or WP_043641543.1 or WP_043641801.1

116. 2,3-dihydroxybenzoate adenylate synthase, EC 2.7.7.58
   2,3-Dihydroxybenzoate + ATP + H+ -> (2,3-Dihydroxybenzoyl)adenylate + Diphosphate  (cytosol)
   Genes: WP_043631506.1

117. Enterochelin synthase
   3 (2,3-Dihydroxybenzoyl)adenylate + 3 L-seryl-AMP -> 6 AMP + Enterochelin + 9 H+  (cytosol)

118. Lipoyl(octanoyl) transferase
   H+ + Octanoyl-ACP (n-C8:0ACP) -> Acyl carrier protein + Octanoate (protein bound)  (cytosol)
   Genes: WP_043633083.1

119. 3-methyl-2-oxobutanoate hydroxymethyltransferase, EC 2.1.2.11
   3-Methyl-2-oxobutanoate + H2O + 5,10-Methylenetetrahydrofolate -> 2-Dehydropantoate + 5,6,7,8-Tetrahydrofolate  (cytosol)
   Genes: panB

120. 2-dehydropantoate 2-reductase, EC 1.1.1.169
   2-Dehydropantoate + H+ + NADPH -> NADP+ + (R)-Pantoate  (cytosol)

121. NAD diphosphatase, EC 3.6.1.9
   H2O + NAD+ -> AMP + 2 H+ + NMN  (cytosol)
   Genes: WP_043634693.1 or WP_043638045.1

122. Nicotinamide-nucleotide adenylyltransferase, EC 2.7.7.18
   ATP + H+ + NMN -> NAD+ + Diphosphate  (cytosol)
   Genes: WP_043641084.1 or WP_052370494.1 or WP_052370569.1

123. NAD kinase, EC 2.7.1.23
   ATP + NAD+ -> ADP + H+ + NADP+  (cytosol)
   Genes: GYH29_RS09845

124. NAD nucleosidase, EC 3.5.1.-
   H2O + NAD+ -> ADPribose + H+ + Nicotinamide  (cytosol)

125. Nicotinamidase, EC 3.5.1.19
   H2O + Nicotinamide -> Nicotinate + Ammonium  (cytosol)
   Genes: WP_043633712.1 or WP_043637741.1 or GYH29_RS00525

126. Nicotinic acid mononucleotide pyrophosphorylase, EC 6.3.4.21
   ATP + H2O + Nicotinate + 5-Phospho-alpha-D-ribose 1-diphosphate -> ADP + Nicotinate D-ribonucleotide + Phosphate + Diphosphate  (cytosol)
   Genes: pncB

127. NAD synthase (nh3), EC 6.3.1.5
   ATP + Deamino-NAD+ + Ammonium -> AMP + H+ + NAD+ + Diphosphate  (cytosol)
   Genes: WP_043640734.1

128. Nmn hydrolysis, EC 3.1.3.5
   H2O + NMN -> Phosphate + N Ribosylnicotinamide C11H15N2O5  (extracellular space)
   Genes: WP_043633170.1

129. Naphthoate synthase, EC 4.1.3.36
   O-Succinylbenzoyl-CoA -> CoA + 1,4-Dihydroxy-2-naphthoate  (cytosol)

130. Ribosylnicotinamide kinase, EC 2.7.1.22
   ATP + N Ribosylnicotinamide C11H15N2O5 -> ADP + H+ + NMN  (cytosol)
   Genes: WP_043640524.1 or WP_043641084.1

131. (L-seryl)adenylate synthase
   ATP + H+ + L-Serine <-> Diphosphate + L-seryl-AMP  (cytosol)
   Genes: WP_043633702.1

132. Tyrosine lyase, EC 4.1.99.19
   S-Adenosyl-L-methionine + NADPH + L-Tyrosine -> P-Cresol + 5'-Deoxyadenosine + Dehydroglycine + H+ + L-Methionine + NADP+  (cytosol)
   Genes: GYH29_RS19525

133. Coproporphyrinogen oxidase (O2 required), EC 1.3.3.3
   Coproporphyrinogen III + 2 H+ + O2 -> 2 CO2 + 2 H2O + Protoporphyrinogen IX  (cytosol)
   Genes: miaB or WP_043635248.1

134. Protoporphyrinogen oxidase (aerobic), EC 1.3.3.4
   1.5 O2 + Protoporphyrinogen IX -> 3 H2O + Protoporphyrin  (cytosol)
   Genes: WP_043638615.1 or WP_043639393.1

135. Oxygen Independent coproporphyrinogen-III oxidase, EC 1.3.99.22
   2 S-Adenosyl-L-methionine + Coproporphyrinogen III -> 2 CO2 + 2 5'-Deoxyadenosine + 2 L-Methionine + Protoporphyrinogen IX  (cytosol)
   Genes: WP_043642165.1 or WP_043642266.1

136. Glutamate-1-semialdehyde aminotransferase, EC 5.4.3.8
   L-Glutamate 1-semialdehyde <-> 5-Amino-4-oxopentanoate  (cytosol)
   Genes: WP_043631492.1 or WP_043639383.1 or WP_081862771.1

137. Porphobilinogen synthase, EC 4.2.1.24
   2 5-Amino-4-oxopentanoate -> H+ + 2 H2O + Porphobilinogen  (cytosol)
   Genes: WP_043632600.1

138. Hydroxymethylbilane synthase, EC 4.3.1.8
   H2O + 4 Porphobilinogen -> Hydroxymethylbilane + 4 Ammonium  (cytosol)
   Genes: WP_043639368.1

139. Uroporphyrinogen-III synthase, EC 4.2.1.75
   Hydroxymethylbilane -> H2O + Uroporphyrinogen III  (cytosol)
   Genes: WP_043639364.1

140. Uroporphyrinogen methyltransferase, EC 2.1.1.107
   2 S-Adenosyl-L-methionine + Uroporphyrinogen III -> 2 S-Adenosyl-L-homocysteine + Dihydrosirohydrochlorin + H+  (cytosol)
   Genes: GYH29_RS22865 or WP_043635354.1

141. Sirohydrochlorin dehydrogenase (NAD), EC 1.3.1.76
   Dihydrosirohydrochlorin + NAD+ -> H+ + NADH + Sirohydrochlorin  (cytosol)
   Genes: WP_043635354.1

142. Uroporphyrinogen decarboxylase (uroporphyrinogen III), EC 4.1.1.37
   4 H+ + Uroporphyrinogen III -> 4 CO2 + Coproporphyrinogen III  (cytosol)
   Genes: WP_043637540.1

143. Glutamyl-tRNA reductase, EC 1.2.1.70
   L-Glutamyl-tRNA(Glu) + H+ + NADPH -> L-Glutamate 1-semialdehyde + NADP+ + TRNA (Glu)  (cytosol)
   Genes: hemA

144. Glutamyl-tRNA synthetase, EC 6.1.1.24
   ATP + L-Glutamate + TRNA (Glu) -> AMP + L-Glutamyl-tRNA(Glu) + Diphosphate  (cytosol)
   Genes: WP_043631079.1 or WP_043636086.1

Genes: WP_043635827.1, mltG, WP_043635852.1, WP_043637694.1, WP_019103975.1, ubiE, WP_043633757.1, WP_043641607.1, WP_043636511.1, WP_043637699.1, panD, WP_043637798.1, WP_043640801.1, WP_043639891.1, WP_043640335.1, WP_043639893.1, WP_043638155.1, WP_043637039.1, WP_043634108.1, WP_043635503.1, miaB, WP_043635248.1, WP_043642165.1, WP_043642266.1, WP_043631616.1, WP_052370842.1, WP_043631501.1, WP_043641543.1, WP_043641801.1, WP_043631506.1, WP_043642241.1, WP_043631810.1, GYH29_RS03590, GYH29_RS05915, WP_043637859.1, WP_043639879.1, WP_043638479.1, WP_051002795.1, WP_043639959.1, WP_043642320.1, WP_048414591.1, WP_081550176.1, WP_081862520.1, WP_043632563.1, WP_043634562.1, WP_043637922.1, WP_043639926.1, WP_043639882.1, gap, WP_052370293.1, WP_043635262.1, WP_043641844.1, WP_043638490.1, WP_043638760.1, WP_043631492.1, WP_043639383.1, WP_081862771.1, GYH29_RS19535, WP_043592768.1, hemA, WP_043631079.1, WP_043636086.1, WP_043639649.1, WP_043631742.1, WP_043635595.1, WP_043633935.1, ribA, WP_043637738.1, WP_043638554.1, WP_019100944.1, WP_043636858.1, WP_043639368.1, WP_043639402.1, WP_043639405.1, WP_043633763.1, GYH29_RS14985, iscU, WP_043641133.1, WP_043589353.1, iscA, WP_052370241.1, WP_043631503.1, WP_043633083.1, WP_043633080.1, WP_043640484.1, WP_081862640.1, WP_043637630.1, moaD, panB, WP_043637242.1, moaE, WP_043635634.1, WP_043634693.1, WP_043638045.1, GYH29_RS09845, WP_043640734.1, pncB, WP_043641084.1, WP_052370494.1, WP_052370569.1, WP_043633170.1, WP_043633712.1, WP_043637741.1, GYH29_RS00525, WP_043633787.1, WP_043640970.1, WP_043642033.1, WP_043636115.1, WP_043632092.1, panC, WP_043591974.1, pdxH, pdxJ, WP_043635682.1, WP_043642248.1, udk, WP_043638339.1, WP_043632600.1, WP_043632958.1, WP_043638615.1, WP_043639393.1, coaD, WP_043642310.1, WP_043632253.1, WP_043631612.1, WP_043640524.1, WP_043633702.1, WP_043635264.1, WP_043635354.1, WP_043631619.1, GYH29_RS19525, WP_043639932.1, GYH29_RS22865, WP_043639364.1, WP_043637540.1